A KEGG organism pathway
Organism: Haliotis rufescens (red abalone) (Eukaryotes > Animals > other Protostomes > Mollusks)
Projected from a reference pathway through KEGG orthologs, so not all of it need apply to this organism.

## Reactions
- L-Selenocysteine => L-Alanine + Hydrogen selenide. L-Selenocysteine + Reduced acceptor <=> Hydrogen selenide + L-Alanine + Acceptor (R03599, EC 4.4.1.16). Catalysed by selenocysteine lyase: 124137683.
- Hydrogen selenide => Selenophosphoric acid. ATP + Hydrogen selenide + H2O <=> AMP + Selenophosphoric acid + Orthophosphate (R03595, EC 2.7.9.3). Catalysed by selenide, water dikinase: 124120664.
- O-Phosphoseryl-tRNA(Sec) + Selenophosphoric acid => L-Selenocysteinyl-tRNA(Sec). O-Phosphoseryl-tRNA(Sec) + Selenophosphoric acid + H2O <=> L-Selenocysteinyl-tRNA(Sec) + 2 Orthophosphate (R08224, EC 2.9.1.2). Catalysed by O-phospho-L-seryl-tRNASec:L-selenocysteinyl-tRNA synthase: 124149173.
- Dimethyl selenide <=> Trimethylselenonium. S-Adenosyl-L-methionine + Dimethyl selenide <=> S-Adenosyl-L-homocysteine + Trimethylselenonium (R09370, EC 2.1.1.96). Catalysed by methyltransferase: 124145666.
- Selenate => Adenylyl selenate. ATP + Selenate <=> Diphosphate + Adenylyl selenate (R04929, EC 2.7.7.4). Catalysed by 3'-phosphoadenosine 5'-phosphosulfate synthase: 124132177.
- Se-Methyl-L-selenocysteine => Methaneselenol. Se-Methyl-L-selenocysteine + H2O <=> Pyruvate + Ammonia + Methaneselenol (R09366, EC 4.4.1.1, 4.4.1.13). Catalysed by kynurenine---oxoglutarate transaminase / cysteine-S-conjugate beta-lyase / glutamine---phenylpyruvate transaminase: 124151941; cystathionine gamma-lyase: 124140893, 124147947.
- Se-Methyl-L-selenocysteine => Methylselenopyruvate. Se-Methyl-L-selenocysteine + 4-Methylthio-2-oxobutanoic acid <=> Methylselenopyruvate + L-Methionine (R09373, EC 2.6.1.-). Catalysed by kynurenine---oxoglutarate transaminase / cysteine-S-conjugate beta-lyase / glutamine---phenylpyruvate transaminase: 124151941.
- L-Selenocystathionine => Selenohomocysteine. L-Selenocystathionine + H2O <=> Selenohomocysteine + Ammonia + Pyruvate (R04941, EC 4.4.1.13). Catalysed by kynurenine---oxoglutarate transaminase / cysteine-S-conjugate beta-lyase / glutamine---phenylpyruvate transaminase: 124151941.
- Selenohomocysteine => L-Selenomethionine. Selenohomocysteine + 5-Methyltetrahydropteroyltri-L-glutamate <=> L-Selenomethionine + Tetrahydropteroyltri-L-glutamate (R09365, EC 2.1.1.13). Catalysed by 5-methyltetrahydrofolate--homocysteine methyltransferase: 124131824.
- L-Selenomethionine => Methaneselenol. L-Selenomethionine + H2O <=> Methaneselenol + Ammonia + 2-Oxobutanoate (R04770, EC 4.4.1.1). Catalysed by cystathionine gamma-lyase: 124140893, 124147947.
- L-Selenomethionine => Selenomethionyl-tRNA(Met). ATP + L-Selenomethionine + tRNA(Met) <=> AMP + Diphosphate + Selenomethionyl-tRNA(Met) (R04773, EC 6.1.1.10). Catalysed by methionyl-tRNA synthetase: 124116091, 124144704.
- Selenite => Hydrogen selenide. Hydrogen selenide + 3 NADP+ + 3 H2O <=> Selenite + 3 NADPH + 5 H+ (R03596, EC 1.8.1.9). Catalysed by thioredoxin reductase (NADPH): 124132050, 124133795.
- L-Seryl-tRNA(Sec) => O-Phosphoseryl-tRNA(Sec). L-Seryl-tRNA(Sec) + ATP <=> O-Phosphoseryl-tRNA(Sec) + ADP (R08223, EC 2.7.1.164). Catalysed by O-phosphoseryl-tRNA(Sec) kinase: 124139376.
- Methylselenic acid => Methaneselenol. 2 NADPH + 2 H+ + Methylselenic acid <=> 2 NADP+ + 2 H2O + Methaneselenol (R09372, EC 1.8.1.9). Catalysed by thioredoxin reductase (NADPH): 124132050, 124133795.

This pathway is Selenocompound metabolism - Haliotis rufescens (red abalone).
KEGG pathway hrf00450
Class: Metabolism > Metabolism of other amino acids
